Root elongation

Organism: Phaseolus vulgaris
Source: Plant Reactome R-PVU-9675508

Inferred computationally, by protein orthology, from the curated rice pathway; names of forms and residue numbers follow that pathway's proteins.

Parent pathway: Root structure development

Steps (the source gives no order):

Reaction 1: Expression of ARF1
Outputs: Homologues of ARF1
Takes place in: nucleoplasm
Where:
  Homologues of ARF1 = any of LOC137819691, LOC137831920, LOC137824023

Reaction 2: Expression of MKK4
Outputs: LOC137818152
Takes place in: nucleoplasm

Reaction 3: Expression of MKK5
Outputs: LOC137818152
Takes place in: mitochondrial matrix

Reaction 4: Expression of MPK3
Outputs: MPK3
Takes place in: nucleoplasm

Reaction 5: Expression of MPK6
Outputs: MPK10
Takes place in: nucleoplasm
Activators (+): IAA
Where:
  IAA = indole-3-acetic acid

Participating genes (6): LOC137818152, LOC137819691, LOC137824023, LOC137831920, MPK10, MPK3